phosphatidylserine and phosphatidylethanolamine biosynthesis I

Organism: Panicum hallii
Source: PhalliiCyc enzyme list, placed on PMN pathways by enzyme name (computationally predicted pathway/genome database)

Reaction steps:
1. a CDP-diacylglycerol + L-serine => CMP + a phosphatidylserine + H+ (EC 2.7.8.8; PHOSPHASERSYN-RXN)
   enzyme: phosphatidylserine synthase, encoded by Pahal.3G188100, Pahal.5G450900
2. a phosphatidylserine + H+ => a phosphatidylethanolamine + CO2 (EC 4.1.1.65; PHOSPHASERDECARB-RXN)
   enzyme: phosphatidylserine decarboxylase, encoded by Pahal.5G012000, Pahal.9G641400

Genes (4): Pahal.3G188100, Pahal.5G450900, Pahal.5G012000, Pahal.9G641400

Identifier: PWY-5669
Pathway class: Phosphatidylethanolamine Biosynthesis; Phosphatidylserine Biosynthesis
Linked pathways: glycerone phosphate -> glycolysis I (from glucose 6-phosphate); a CDP-diacylglycerol -> CDP-diacylglycerol biosynthesis I
Evidence in the reference record: experimental

Summary (from the reference record of this pathway):
Phospholipids are the major structural components of biological membranes in plants, animals, and yeasts. In plants, phospholipids predominate extra-chloroplast membranes including the plasma membrane, mitochondria membrane, endoplasmic reticulum, and microsomal membrane, with phosphatidylcholine and phosphatidylethanolamine being the major constituents. Phospholipids are mostly synthesized in the endoplasmic reticulum membrane. Once synthesized, they are transported to other phospholipid containing membranes. There are at least three different pathways contribute to phosphatidylethanolamine biosynthesis, the decarboxylation pathway (depicted here), the phosphoethanolamine transfer pathway (phosphatidylethanolamine biosynthesis II), and the base (head group) exchange reaction (an L-1-phosphatidylethanolamine + L-serine → a 3-O-sn-phosphatidyl-L-serine + ethanolamine). The phosphoethanolamine transfer pathway (phosphatidylethanolamine biosynthesis II) is believed to be the major pathway in phosphatidylserine biosynthesis.
